Organism: Homo sapiens
Evidence: text mining, prediction, high-throughput screens or automatic expansion of pathway diagrams; not curated as such by hand

Text-mined or predicted regulation:
- Transcription factors without a cited paper, each regulates transcription of [this gene product]: ETS1, FOS, TFAP2C [PAZAR, DoRothEA confidence D]

Intercellular roles and location: transmembrane

Target: CXorf65
Identifier: A6NEN9
Protein name: Uncharacterized protein CXorf65